NADH dehydrogenase in Vibrio parahaemolyticus RIMD 2210633 RIMD 2210633 sub RIMD 2210633

Genome GCF_000196095.1 (Gammaproteobacteria); 1 of 15 orthologous groups present.

- NuoI, Formate hydrogenlyase subunit 6/NADH:ubiquinone oxidoreductase 23 kD subunit (chain I) (COG1143; EC 7.1.1.2): VP_RS02725 (WP_005460170.1, 84 aa), VP_RS04685 (WP_005461160.1, 107 aa), VP_RS07040 (WP_005483465.1, 165 aa), VP_RS07310 (WP_005396174.1, 553 aa), VP_RS22275 (WP_005462912.1, 256 aa)
Not found in this genome: NuoB (COG0377), NuoD (COG0649), NuoK (COG0713), NuoA (COG0838), NuoJ (COG0839), NuoC (COG0852), NuoH (COG1005), NuoN (COG1007), NuoM (COG1008), NuoL (COG1009), NuoG (COG1034), NuoF (COG1894), NuoE (COG1905), NDUFA12 (COG3761)
